Organism: Paenibacillus lutrae. Proteins placed by automatic annotation (unreviewed entries).

Sub-pathway: D-fructose 6-phosphate from N-acetylneuraminate
Step 3 of 5: N-acylglucosamine-6-phosphate 2-epimerase (EC 5.1.3.9). Genes: nanE (EDM21_10190, A0A7X3FHI4), nanE (EDM21_14030, A0A7X3FJ51), nanE (EDM21_22975, A0A7X3FMA2), nanE (EDM21_08525, A0A7X3JZ04), nanE (EDM21_15610, A0A7X3K0H0)
  an N-acyl-D-glucosamine 6-phosphate = an N-acyl-D-mannosamine 6-phosphate [RHEA:23932]
Step 5 of 5: glucosamine-6-phosphate deaminase (EC 3.5.99.6). Genes: nagB (EDM21_15280, A0A7X3FK87)
  alpha-D-glucosamine 6-phosphate + H2O = beta-D-fructose 6-phosphate + NH4(+) [RHEA:12172]

Pathway: N-acetylneuraminate degradation (amino-sugar metabolism) in Paenibacillus lutrae.
